Protoheme biosynthesis in Zafaria cholistanensis

Class: Porphyrin-containing compound metabolism. Proteins placed by automatic annotation (unreviewed entries).

Member: coproporphyrin ferrochelatase (EC 4.99.1.9). Genes: hemH (NCCP1664_03250, A0A5A7NPW1)
  Fe-coproporphyrin III + 2 H(+) = coproporphyrin III + Fe(2+) [RHEA:49572]
